A KEGG organism pathway
Organism: Chlamydia crocodili (Prokaryotes > Bacteria > Chlamydiota > Chlamydia)
Projected from a reference pathway through KEGG orthologs, so not all of it need apply to this organism.
Only part of this genome's gene assignments is listed here.

## Reaction sequence 1
(1) Glycerone phosphate <=> D-Glyceraldehyde 3-phosphate. D-Glyceraldehyde 3-phosphate <=> Glycerone phosphate (R01015, EC 5.3.1.1). Catalysed by triosephosphate isomerase (TIM): H9Q19_04035.
(2) D-Glyceraldehyde 3-phosphate <=> 3-Phospho-D-glyceroyl phosphate. D-Glyceraldehyde 3-phosphate + Orthophosphate + NAD+ <=> 3-Phospho-D-glyceroyl phosphate + NADH + H+ (R01061, EC 1.2.1.12). Catalysed by glyceraldehyde 3-phosphate dehydrogenase (phosphorylating): gap (H9Q19_03005).
(3) 3-Phospho-D-glyceroyl phosphate <=> 3-Phospho-D-glycerate. ATP + 3-Phospho-D-glycerate <=> ADP + 3-Phospho-D-glyceroyl phosphate (R01512, EC 2.7.2.3). Catalysed by phosphoglycerate kinase: H9Q19_02730.
(4) 3-Phospho-D-glycerate <=> 2-Phospho-D-glycerate. 2-Phospho-D-glycerate <=> 3-Phospho-D-glycerate (R01518, EC 5.4.2.11). Catalysed by 2,3-bisphosphoglycerate-dependent phosphoglycerate mutase: H9Q19_01840.
(5) 2-Phospho-D-glycerate <=> Phosphoenolpyruvate. 2-Phospho-D-glycerate <=> Phosphoenolpyruvate + H2O (R00658, EC 4.2.1.11). Catalysed by enolase 1/2/3: eno (H9Q19_02135).
(6) Phosphoenolpyruvate => Pyruvate. ATP + Pyruvate <=> ADP + Phosphoenolpyruvate (R00200, EC 2.7.1.40). Catalysed by pyruvate kinase: pyk (H9Q19_00580).

## Reaction sequence 2
(1) Pyruvate + Thiamin diphosphate => 2-(alpha-Hydroxyethyl)thiamine diphosphate. Pyruvate + Thiamin diphosphate <=> 2-(alpha-Hydroxyethyl)thiamine diphosphate + CO2 (R00014, EC 1.2.4.1). Catalysed by pyruvate dehydrogenase E1 component subunit alpha: pdhA (H9Q19_04880); pyruvate dehydrogenase E1 component subunit beta: H9Q19_04875.
(2) 2-(alpha-Hydroxyethyl)thiamine diphosphate + Enzyme N6-(lipoyl)lysine <=> [Dihydrolipoyllysine-residue acetyltransferase] S-acetyldihydrolipoyllysine + Thiamin diphosphate (R03270, EC 1.2.4.1). Catalysed by pyruvate dehydrogenase E1 component subunit alpha: pdhA; pyruvate dehydrogenase E1 component subunit beta: H9Q19_04875.
(3) [Dihydrolipoyllysine-residue acetyltransferase] S-acetyldihydrolipoyllysine <=> Acetyl-CoA + Enzyme N6-(dihydrolipoyl)lysine. Acetyl-CoA + Enzyme N6-(dihydrolipoyl)lysine <=> CoA + [Dihydrolipoyllysine-residue acetyltransferase] S-acetyldihydrolipoyllysine (R02569, EC 2.3.1.12). Catalysed by pyruvate dehydrogenase E2 component (dihydrolipoyllysine-residue acetyltransferase): H9Q19_04870.
Alternative to steps 1-3: Pyruvate => Acetyl-CoA. Pyruvate + CoA + NAD+ <=> Acetyl-CoA + CO2 + NADH + H+ (R00209, EC 1.2.1.104). Catalysed by pyruvate dehydrogenase E1 component subunit alpha: pdhA; pyruvate dehydrogenase E1 component subunit beta: H9Q19_04875; dihydrolipoyl dehydrogenase: lpdA (H9Q19_01985); pyruvate dehydrogenase E2 component (dihydrolipoyllysine-residue acetyltransferase): H9Q19_04870.
(4) Enzyme N6-(dihydrolipoyl)lysine <=> Enzyme N6-(lipoyl)lysine. Enzyme N6-(dihydrolipoyl)lysine + NAD+ <=> Enzyme N6-(lipoyl)lysine + NADH + H+ (R07618, EC 1.8.1.4). Catalysed by dihydrolipoyl dehydrogenase: lpdA.

## Reaction sequence 3 (genes listed for only part of it)
(1) alpha-D-Glucose => alpha-D-Glucose 6-phosphate. Reaction R01786 or R02189 or R09085.
(2) alpha-D-Glucose 6-phosphate <=> D-Fructose 6-phosphate (R13199, EC 5.3.1.9). Catalysed by glucose-6-phosphate isomerase: H9Q19_00940.
(3) D-Fructose 6-phosphate => D-Fructose 1,6-bisphosphate. ATP + D-Fructose 6-phosphate <=> ADP + D-Fructose 1,6-bisphosphate (R00756, EC 2.7.1.11). Catalysed by 6-phosphofructokinase 1: H9Q19_00205.
(4) D-Fructose 1,6-bisphosphate <=> Glycerone phosphate + D-Glyceraldehyde 3-phosphate (R01068, EC 4.1.2.13). Catalysed by fructose-bisphosphate aldolase, class I: H9Q19_04985.
(5) Glycerone phosphate <=> D-Glyceraldehyde 3-phosphate. Reaction R01015 (H9Q19_04035), as in step 1 of reaction sequence 1.
(6) D-Glyceraldehyde 3-phosphate <=> 3-Phospho-D-glyceroyl phosphate. Reaction R01061 (gap), as in step 2 of reaction sequence 1.
(7) 3-Phospho-D-glyceroyl phosphate <=> 3-Phospho-D-glycerate. Reaction R01512 (H9Q19_02730), as in step 3 of reaction sequence 1.
(8) 3-Phospho-D-glycerate <=> 2-Phospho-D-glycerate. Reaction R01518 (H9Q19_01840), as in step 4 of reaction sequence 1.
(9) 2-Phospho-D-glycerate <=> Phosphoenolpyruvate. Reaction R00658 (eno), as in step 5 of reaction sequence 1.
(10) Phosphoenolpyruvate => Pyruvate. Reaction R00200 (pyk), as in step 6 of reaction sequence 1.

## Reaction sequence 4 (genes listed for only part of it)
(1) Oxaloacetate => Phosphoenolpyruvate. GTP + Oxaloacetate <=> GDP + Phosphoenolpyruvate + CO2 (R00431, EC 4.1.1.32). Catalysed by phosphoenolpyruvate carboxykinase (GTP): H9Q19_01895. Alternatively: ITP + Oxaloacetate <=> IDP + Phosphoenolpyruvate + CO2 (R00726, EC 4.1.1.32). Catalysed by phosphoenolpyruvate carboxykinase (GTP): H9Q19_01895.
(2) Phosphoenolpyruvate <=> 2-Phospho-D-glycerate. Reaction R00658 (eno), as in step 5 of reaction sequence 1.
(3) 2-Phospho-D-glycerate <=> 3-Phospho-D-glycerate. Reaction R01518 (H9Q19_01840), as in step 4 of reaction sequence 1.
(4) 3-Phospho-D-glycerate <=> 3-Phospho-D-glyceroyl phosphate. Reaction R01512 (H9Q19_02730), as in step 3 of reaction sequence 1.
(5) 3-Phospho-D-glyceroyl phosphate <=> D-Glyceraldehyde 3-phosphate. Reaction R01061 (gap), as in step 2 of reaction sequence 1.
(6) D-Glyceraldehyde 3-phosphate <=> Glycerone phosphate. Reaction R01015 (H9Q19_04035), as in step 1 of reaction sequence 1.
(7) Glycerone phosphate + D-Glyceraldehyde 3-phosphate <=> D-Fructose 1,6-bisphosphate. Reaction R01068 (H9Q19_04985), as in step 4 of reaction sequence 3.
(8) D-Fructose 1,6-bisphosphate => D-Fructose 6-phosphate. Reaction R00762.

## Further reactions
alpha-D-Glucose 6-phosphate <=> beta-D-Glucose 6-phosphate (R02739, EC 5.3.1.9). Catalysed by glucose-6-phosphate isomerase: H9Q19_00940.
alpha-D-Glucose 6-phosphate <=> beta-D-Fructose 6-phosphate (R02740, EC 5.3.1.9). Catalysed by glucose-6-phosphate isomerase: H9Q19_00940.
D-Fructose 6-phosphate <=> D-Fructose 1,6-bisphosphate. Diphosphate + D-Fructose 6-phosphate <=> Orthophosphate + D-Fructose 1,6-bisphosphate (R00764, EC 2.7.1.90). Catalysed by diphosphate-dependent phosphofructokinase: H9Q19_00215.

This pathway is Glycolysis / Gluconeogenesis - Chlamydia crocodili.
KEGG pathway ccrd00010
Class: Metabolism > Carbohydrate metabolism

Glycolysis is the process of converting glucose into pyruvate and generating small amounts of ATP (energy) and NADH (reducing power). It is a central pathway that produces important precursor metabolites: six-carbon compounds of glucose-6P and fructose-6P and three-carbon compounds of glycerone-P, glyceraldehyde-3P, glycerate-3P, phosphoenolpyruvate, and pyruvate. Acetyl-CoA, another important precursor metabolite, is produced by oxidative decarboxylation of pyruvate. When the enzyme genes of this pathway are examined in completely sequenced genomes, the reaction steps of three-carbon compounds from glycerone-P to pyruvate form a conserved core module, which is found in almost all organisms and which sometimes contains operon structures in bacterial genomes. Gluconeogenesis is a synthesis pathway of glucose from noncarbohydrate precursors. It is essentially a reversal of glycolysis with minor variations of alternative paths.

## Modules complete in this genome
Glycolysis, core module involving three-carbon compounds (M00002)
Pyruvate oxidation, pyruvate => acetyl-CoA (M00307)
